Organism: Cannabis sativa. Proteins placed by automatic annotation (unreviewed entries).

Sub-pathway: UMP from uridine
Step 1 of 1: uridine/cytidine kinase (EC 2.7.1.48). Genes: G4B88_001419 (A0A7J6FAB1), G4B88_016652 (A0A7J6H7S9), G4B88_027218 (A0A7J6HRW6), evm.TU.10.1860 (A0A803QL49)
  uridine + ATP = UMP + ADP + H(+) [RHEA:16825]
  cytidine + ATP = CMP + ADP + H(+) [RHEA:24674]
Step 1 of 1: uridine/cytidine kinase (EC 2.7.1.48). Genes: evm.TU.08.54 (A0A803QBK5)
  cytidine + ATP = CMP + ADP + H(+) [RHEA:24674]
  uridine + ATP = UMP + ADP + H(+) [RHEA:16825]

Not placed at a step:
Other members. Genes: G4B88_001841 (A0A7J6I250)

Pathway: UMP biosynthesis via salvage pathway (pyrimidine metabolism) in Cannabis sativa.
